Organism: Syntrophotalea carbinolica DSM 2380, genome GCF_000012885.1 (Thermodesulfobacteriota); 6 of 6 orthologous groups of one pathway present.

- GdhA, Glutamate dehydrogenase (COG0334; EC 1.4.1.2;EC 1.4.1.4): PCAR_RS07020 (WP_011340960.1, 370 aa)
  L-glutamate + NAD(+) + H2O = 2-oxoglutarate + NH4(+) + NADH + H(+); L-glutamate + NADP(+) + H2O = 2-oxoglutarate + NH4(+) + NADPH + H(+)
- GlnA, Glutamine synthetase (COG0174; EC 6.3.1.2): PCAR_RS08420 (WP_011341230.1, 469 aa)
  L-glutamate + NH4(+) + ATP = L-glutamine + ADP + phosphate + H(+)
- GltB1, Glutamate synthase domain 1 (COG0067; EC 1.4.1.13): PCAR_RS08310 (WP_011341211.1, 1473 aa), PCAR_RS14150 (WP_011342374.1, 368 aa), PCAR_RS15925 (WP_011342732.1, 1513 aa)
  2 L-glutamate + NADP(+) = L-glutamine + 2-oxoglutarate + NADPH + H(+)
- GltB2, Glutamate synthase domain 2 (COG0069; EC 1.4.1.13): PCAR_RS08310 (WP_011341211.1, 1473 aa), PCAR_RS14155 (WP_011342375.1, 547 aa), PCAR_RS14315 (WP_011342406.1, 530 aa), PCAR_RS15925 (WP_011342732.1, 1513 aa)
  2 L-glutamate + NADP(+) = L-glutamine + 2-oxoglutarate + NADPH + H(+)
- GltB3, Glutamate synthase domain 3 (COG0070; EC 1.4.1.13): PCAR_RS08310 (WP_011341211.1, 1473 aa), PCAR_RS14160 (WP_011342376.1, 771 aa), PCAR_RS15925 (WP_011342732.1, 1513 aa)
  2 L-glutamate + NADP(+) = L-glutamine + 2-oxoglutarate + NADPH + H(+)
- GltD, NADPH-dependent glutamate synthase small chain (COG0493; EC 1.4.1.13): PCAR_RS01740 (WP_011339887.1, 771 aa), PCAR_RS04535 (WP_011340454.1, 470 aa), PCAR_RS08315 (WP_011341212.1, 465 aa), PCAR_RS12535 (WP_011342053.1, 412 aa), PCAR_RS13650 (WP_011342273.1, 663 aa), PCAR_RS14160 (WP_011342376.1, 771 aa)
  2 L-glutamate + NADP(+) = L-glutamine + 2-oxoglutarate + NADPH + H(+)

Pathway or system: Glutamine biosynthesis.
